Pathway: Chloroalkane and chloroalkene degradation - Candidatus Planktophila limnetica
KEGG pathway plim00625
Organism: Candidatus Planktophila limnetica (Prokaryotes > Bacteria > Actinomycetota > Planktophila)
Derived from the reference map by orthology, which does not show that the pathway is active here.
Class: Metabolism > Xenobiotics biodegradation and metabolism

## Reactions
- Chloroacetaldehyde => Chloroacetic acid. Chloroacetaldehyde + NAD+ + H2O <=> Chloroacetic acid + NADH + H+ (R05286, EC 1.2.1.3). Catalysed by aldehyde dehydrogenase (NAD+): PHILAsVB114_01615.
- trans-3-Chloroallyl aldehyde => trans-3-Chloroacrylic acid. trans-3-Chloroallyl aldehyde + H2O <=> trans-3-Chloroacrylic acid + 2 H+ (R05237, EC 1.2.1.3). Catalysed by aldehyde dehydrogenase (NAD+): PHILAsVB114_01615.
- cis-3-Chloroallyl aldehyde => cis-3-Chloroacrylic acid. cis-3-Chloroallyl aldehyde + H2O <=> cis-3-Chloroacrylic acid + 2 H+ (R05238, EC 1.2.1.3). Catalysed by aldehyde dehydrogenase (NAD+): PHILAsVB114_01615.
